Target: A6JDS7
Organism: Rattus norvegicus (translated from human by orthology)
Evidence: text mining, prediction, high-throughput screens or automatic expansion of pathway diagrams; not curated as such by hand
Identifier: A6JDS7

Text-mined or predicted regulation:
- Transcription factors without a cited paper, each regulates transcription of A6JDS7: E2f4, Esr1, Foxa1, Tfap2c [PAZAR, DoRothEA confidence D]